One subsystem of EMBL GEMs Malonomonas rubra DSM 5091, a genome-scale metabolic model of Malonomonas rubra DSM 5091: 4 reactions and 2 genes.
The model file names no subsystems; reactions are grouped by the subsystem or pathway that their identifiers have in BiGG, VMH, KEGG or MetaCyc, so a group may be only a fragment of its pathway.

reaction | equation | compartment | EC | gene rule | PMID
4 hydroxyphenylacetate 3 monooxygenase nadh | H+ + Nicotinamide adenine dinucleotide - reduced + O2 + 4-Hydroxyphenylacetate => H2O + Nicotinamide adenine dinucleotide + 3-4-Dihydroxyphenylacetate | cytosol | 1.14.14.9 | - | -
3 4 dihydroxyphenylacetate 2 3 dioxygenase | O2 + 3-4-Dihydroxyphenylacetate => H+ + 2-Hydroxy-5-carboxymethylmuconate-Semialdehyde | cytosol | 1.13.11.15 | - | -
4 carboxy 2 hydroxymuconate 6 semialdehyde dehydrogenase | H2O + Nicotinamide adenine dinucleotide + 2-Hydroxy-5-carboxymethylmuconate-Semialdehyde => 2 H+ + Nicotinamide adenine dinucleotide - reduced + 5-Carboxymethyl-2-hydroxymuconate | cytosol | 1.2.1.60 | WP_072909680.1 | -
5 carboxy 2 oxohept 3 enedioate decarboxylation | H+ + 5-Carboxy-2-oxohept-3-enedioate => CO2 + 2-Hydroxyhepta-2-4-dienedioate | cytosol | - | WP_072909684.1 | -

Subsystem: 4 hydroxyphenylacetate catabolism